Beta-ketoadipate pathway in Acidovorax delafieldii 2AN

Class: Aromatic compound metabolism. Proteins placed by automatic annotation (unreviewed entries).

Sub-pathway: 5-oxo-4,5-dihydro-2-furylacetate from catechol
Step 3 of 3: muconolactone Delta-isomerase (EC 5.3.3.4). Genes: AcdelDRAFT_4138 (C5TB58)
  (S)-muconolactone = (4,5-dihydro-5-oxofuran-2-yl)-acetate [RHEA:12348]
